Lipoprotein biosynthesis (signal peptide cleavage) in Stakelama sediminis

Class: Protein modification. Proteins placed by automatic annotation (unreviewed entries).

Other members. Genes: lspA (FHR23_000743, A0A840YWC7)
